Lipid IV(A) biosynthesis in Succiniclasticum ruminis DSM 9236

Class: Glycolipid biosynthesis. Proteins placed by automatic annotation (unreviewed entries).

Sub-pathway: lipid IV(A) from (3R)-3-hydroxytetradecanoyl-[acyl-carrier-protein] and UDP-N-acetyl-alpha-D-glucosamine
Step 1 of 6: acyl-[acyl-carrier-protein]--UDP-N-acetylglucosamine O-acyltransferase (EC 2.3.1.129). Genes: lpxA (SAMN05216245_11152, A0A1I2C793)
  a (3R)-hydroxyacyl-[ACP] + UDP-N-acetyl-alpha-D-glucosamine = a UDP-3-O-[(3R)-3-hydroxyacyl]-N-acetyl-alpha-D-glucosamine + holo-[ACP] [RHEA:67812]
Step 2 of 6: UDP-3-O-acyl-N-acetylglucosamine deacetylase (EC 3.5.1.108). Genes: lpxC (SAMN05216245_11150, A0A1I2C8Q5)
  a UDP-3-O-[(3R)-3-hydroxyacyl]-N-acetyl-alpha-D-glucosamine + H2O = a UDP-3-O-[(3R)-3-hydroxyacyl]-alpha-D-glucosamine + acetate [RHEA:67816]
Step 6 of 6: tetraacyldisaccharide 4'-kinase (EC 2.7.1.130). Genes: lpxK (SAMN05216245_11156, A0A1I2C840)
  a lipid A disaccharide + ATP = a lipid IVA + ADP + H(+) [RHEA:67840]
